Riboflavin metabolism - Mycolicibacterium vaccae
KEGG pathway mvq00740
Organism: Mycolicibacterium vaccae (Prokaryotes > Bacteria > Actinomycetota > Mycolicibacterium)
Projected from a reference pathway through KEGG orthologs, so not all of it need apply to this organism.
Class: Metabolism > Metabolism of cofactors and vitamins

## Riboflavin biosynthesis, plants and bacteria, GTP => riboflavin/FMN/FAD (module M00125, partly present)
Step 1: GTP => 2,5-Diamino-6-(5-phospho-D-ribosylamino)pyrimidin-4(3H)-one. GTP + 4 H2O <=> Formate + 2,5-Diamino-6-(5-phospho-D-ribosylamino)pyrimidin-4(3H)-one + 2 Orthophosphate (R00425, EC 3.5.4.25). Catalysed by 3,4-dihydroxy 2-butanone 4-phosphate synthase / GTP cyclohydrolase II: MYVA_2598.
Step 2: 2,5-Diamino-6-(5-phospho-D-ribosylamino)pyrimidin-4(3H)-one => 5-Amino-6-(5'-phosphoribosylamino)uracil. 2,5-Diamino-6-(5-phospho-D-ribosylamino)pyrimidin-4(3H)-one + H2O <=> 5-Amino-6-(5'-phosphoribosylamino)uracil + Ammonia (R03459, EC 3.5.4.26). Catalysed by diaminohydroxyphosphoribosylaminopyrimidine deaminase / 5-amino-6-(5-phosphoribosylamino)uracil reductase: MYVA_2591.
Step 3: 5-Amino-6-(5'-phosphoribosylamino)uracil => 5-Amino-6-(5'-phospho-D-ribitylamino)uracil. 5-Amino-6-(5'-phospho-D-ribitylamino)uracil + NADP+ <=> 5-Amino-6-(5'-phosphoribosylamino)uracil + NADPH + H+ (R03458, EC 1.1.1.193). Catalysed by diaminohydroxyphosphoribosylaminopyrimidine deaminase / 5-amino-6-(5-phosphoribosylamino)uracil reductase: MYVA_2591.
Step 4: 5-Amino-6-(5'-phospho-D-ribitylamino)uracil => 5-Amino-6-(1-D-ribitylamino)uracil. Reaction R07280. No gene is listed for this step.
Step 5: New starting compound: D-Ribulose 5-phosphate => L-3,4-Dihydroxybutan-2-one 4-phosphate. D-Ribulose 5-phosphate <=> L-3,4-Dihydroxybutan-2-one 4-phosphate + Formate (R07281, EC 4.1.99.12). Catalysed by 3,4-dihydroxy 2-butanone 4-phosphate synthase / GTP cyclohydrolase II: MYVA_2598.
Step 6: 5-Amino-6-(1-D-ribitylamino)uracil + L-3,4-Dihydroxybutan-2-one 4-phosphate => 6,7-Dimethyl-8-(D-ribityl)lumazine. 5-Amino-6-(1-D-ribitylamino)uracil + L-3,4-Dihydroxybutan-2-one 4-phosphate <=> 6,7-Dimethyl-8-(D-ribityl)lumazine + 2 H2O + Orthophosphate (R04457, EC 2.5.1.78). Catalysed by 6,7-dimethyl-8-ribityllumazine synthase: ribH (MYVA_2599).
Step 7: 6,7-Dimethyl-8-(D-ribityl)lumazine => Riboflavin. 2 6,7-Dimethyl-8-(D-ribityl)lumazine <=> Riboflavin + 5-Amino-6-(1-D-ribitylamino)uracil (R00066, EC 2.5.1.9). Catalysed by riboflavin synthase: ribE (MYVA_2597).
Step 8: Riboflavin => FMN. ATP + Riboflavin <=> ADP + FMN (R00549, EC 2.7.1.26). Catalysed by riboflavin kinase / FMN adenylyltransferase: ribF (MYVA_2239).
Step 9: FMN => FAD. ATP + FMN <=> Diphosphate + FAD (R00161, EC 2.7.7.2). Catalysed by riboflavin kinase / FMN adenylyltransferase: ribF.

## Further reactions
  Reduced FMN => Dimethylbenzimidazole. Reduced FMN + Oxygen <=> Dimethylbenzimidazole + D-Erythrose 4-phosphate + H2O (R09083, EC 1.13.11.79). Catalysed by 5,6-dimethylbenzimidazole synthase: MYVA_0352.
  Dimethylallyl phosphate + Reduced FMN => Prenylated FMNH2. Dimethylallyl phosphate + Reduced FMN <=> Prenylated FMNH2 + Orthophosphate (R11225, EC 2.5.1.129). Catalysed by flavin prenyltransferase: MYVA_3805.
  FMN => Reduced FMN. Reduced FMN + NADP+ <=> FMN + NADPH + H+ (R05706, EC 1.5.1.38). Catalysed by FMN reductase: ssuE (MYVA_2838), MYVA_4042.
